UMP biosynthesis via de novo pathway in Mycolicibacterium canariasense

Class: Pyrimidine metabolism. Proteins placed by automatic annotation (unreviewed entries).

Sub-pathway: (S)-dihydroorotate from bicarbonate
Step 1 of 3: carbamoyl-phosphate synthase (glutamine-hydrolyzing) (EC 6.3.5.5); glutaminase (EC 3.5.1.2). Genes: carA (RMCC_1224, A0A100WA36)
  hydrogencarbonate + L-glutamine + 2 ATP + H2O = carbamoyl phosphate + L-glutamate + 2 ADP + phosphate + 2 H(+) [RHEA:18633]
  L-glutamine + H2O = L-glutamate + NH4(+) [RHEA:15889]
Step 1 of 3: carbamoyl-phosphate synthase (glutamine-hydrolyzing) (EC 6.3.5.5); carbamoyl-phosphate synthase (ammonia) (EC 6.3.4.16). Genes: carB (RMCC_1223, A0A100W9Q5)
  hydrogencarbonate + L-glutamine + 2 ATP + H2O = carbamoyl phosphate + L-glutamate + 2 ADP + phosphate + 2 H(+) [RHEA:18633]
  hydrogencarbonate + NH4(+) + 2 ATP = carbamoyl phosphate + 2 ADP + phosphate + 2 H(+) [RHEA:18029]
Step 2 of 3: aspartate carbamoyltransferase (EC 2.1.3.2). Genes: pyrB (RMCC_1227, A0A100WA65)
  carbamoyl phosphate + L-aspartate = N-carbamoyl-L-aspartate + phosphate + H(+) [RHEA:20013]
Step 3 of 3: dihydroorotase (EC 3.5.2.3). Genes: pyrC (RMCC_1226, A0A117I970)
  (S)-dihydroorotate + H2O = N-carbamoyl-L-aspartate + H(+) [RHEA:24296]

Sub-pathway: orotate from (S)-dihydroorotate (quinone route)
Step 1 of 1: dihydroorotate dehydrogenase (quinone) (EC 1.3.5.2). Genes: pyrD (RMCC_3058, A0A117IAA9)
  (S)-dihydroorotate + a quinone = orotate + a quinol [RHEA:30187]

Sub-pathway: UMP from orotate
Step 1 of 2: orotate phosphoribosyltransferase (EC 2.4.2.10). Genes: pyrE (RMCC_4461, A0A100WG42), pyrE (RMCC_4494, A0A100WGE4)
  orotidine 5'-phosphate + diphosphate = orotate + 5-phospho-alpha-D-ribose 1-diphosphate [RHEA:10380]
Step 2 of 2: orotidine-5'-phosphate decarboxylase (EC 4.1.1.23). Genes: pyrF (RMCC_1222, A0A100W9S0)
  orotidine 5'-phosphate + H(+) = UMP + CO2 [RHEA:11596]
